Pathway: Polyketide sugar unit biosynthesis - Methanocorpusculum labreanum
KEGG pathway mla00523
Organism: Methanocorpusculum labreanum (Prokaryotes > Archaea > Methanobacteriota > Methanocorpusculum)
Genes are placed on KEGG's reference pathway by orthology. The organism may not use every step.
Class: Metabolism > Metabolism of terpenoids and polyketides

[dTDP-6-deoxy-L-Tal biosynthesis, Glc-1P => dTDP-6-deoxy-L-Tal (module M01022, partly present)]
1. D-Glucose 1-phosphate => dTDP-glucose. dTTP + D-Glucose 1-phosphate <=> Diphosphate + dTDP-glucose (R02328, EC 2.7.7.24). Catalysed by glucose-1-phosphate thymidylyltransferase: Mlab_0665; UDP-N-acetylglucosamine diphosphorylase / glucose-1-phosphate thymidylyltransferase / UDP-N-acetylgalactosamine diphosphorylase / glucosamine-1-phosphate N-acetyltransferase / galactosamine-1-phosphate N-acetyltransferase: Mlab_0666.
2. dTDP-glucose => dTDP-4-oxo-6-deoxy-D-glucose. Reaction R06513. No gene is listed for this step.
3. dTDP-4-oxo-6-deoxy-D-glucose <=> dTDP-4-dehydro-beta-L-rhamnose (R06514, EC 5.1.3.13). Catalysed by dTDP-4-dehydrorhamnose 3,5-epimerase: Mlab_1425.
4. dTDP-4-dehydro-beta-L-rhamnose => dTDP-6-deoxy-beta-L-talose. Reaction R10190 or R02776. No gene is listed for this step.
